A KEGG organism pathway
Organism: Candidatus Fukatsuia symbiotica (Prokaryotes > Bacteria > Enterobacteria > Fukatsuia)
Projected from a reference pathway through KEGG orthologs, so not all of it need apply to this organism.

[Reaction sequence 1 (genes listed for only part of it)]
(1) Pyruvate => (R)-2-Methylmalate. Reaction R07399. No gene is listed for this step.
(2) (R)-2-Methylmalate <=> 2-Methylmaleate. (R)-2-Methylmalate <=> 2-Methylmaleate + H2O (R03896, EC 4.2.1.35). Catalysed by 3-isopropylmalate/(R)-2-methylmalate dehydratase large subunit: leuC (CCS41_04490); 3-isopropylmalate/(R)-2-methylmalate dehydratase small subunit: leuD (CCS41_04495).
(3) 2-Methylmaleate <=> D-erythro-3-Methylmalate. 2-Methylmaleate + H2O <=> D-erythro-3-Methylmalate (R03898, EC 4.2.1.35). Catalysed by 3-isopropylmalate/(R)-2-methylmalate dehydratase large subunit: leuC; 3-isopropylmalate/(R)-2-methylmalate dehydratase small subunit: leuD.
(4) D-erythro-3-Methylmalate <=> 2-Oxobutanoate. 2-Oxobutanoate + CO2 + NADH + H+ <=> D-erythro-3-Methylmalate + NAD+ (R00994, EC 1.1.1.85). Catalysed by 3-isopropylmalate dehydrogenase: leuB (CCS41_04485).

[Further reactions]
  Pyruvate => (S)-2-Acetolactate. (S)-2-Acetolactate + CO2 <=> 2 Pyruvate (R00226, EC 2.2.1.6). Catalysed by acetolactate synthase I/II/III large subunit: CCS41_10780; acetolactate synthase II small subunit: CCS41_10775.
  Itaconate <=> Itaconyl-CoA. ATP + Itaconate + CoA <=> ADP + Orthophosphate + Itaconyl-CoA (R02404, EC 6.2.1.5). Catalysed by succinyl-CoA synthetase alpha subunit: CCS41_05190; succinyl-CoA synthetase beta subunit: CCS41_05195.

Name of this pathway: C5-Branched dibasic acid metabolism - Candidatus Fukatsuia symbiotica
KEGG pathway fsm00660
Class: Metabolism > Carbohydrate metabolism
